Fatty acid biosynthesis in Falsiroseomonas algicola

Class: Lipid metabolism. Proteins placed by automatic annotation (unreviewed entries).

Member: enoyl-[acyl-carrier-protein] reductase (NADH) (EC 1.3.1.9). Genes: fabI (G3576_22100, A0A6M1LQP4)
  a 2,3-saturated acyl-[ACP] + NAD(+) = a (2E)-enoyl-[ACP] + NADH + H(+) [RHEA:10240]
Member: beta-ketoacyl-[acyl-carrier-protein] synthase III (EC 2.3.1.180). Genes: fabH (G3576_18670, A0A6M1LNU4)
  malonyl-[ACP] + acetyl-CoA + H(+) = 3-oxobutanoyl-[ACP] + CO2 + CoA [RHEA:12080]
Member: 3-oxoacyl-[acyl-carrier-protein] reductase (EC 1.1.1.100). Genes: fabG (G3576_14440, A0A6M1LLK7)
  a (3R)-hydroxyacyl-[ACP] + NADP(+) = a 3-oxoacyl-[ACP] + NADPH + H(+) [RHEA:17397]
Member: beta-ketoacyl-[acyl-carrier-protein] synthase I (EC 2.3.1.41); beta-ketoacyl-[acyl-carrier-protein] synthase II (EC 2.3.1.179). Genes: fabF (G3576_14430, A0A6M1LLK3)
  a fatty acyl-[ACP] + malonyl-[ACP] + H(+) = a 3-oxoacyl-[ACP] + holo-[ACP] + CO2 [RHEA:22836]
  (9Z)-hexadecenoyl-[ACP] + malonyl-[ACP] + H(+) = 3-oxo-(11Z)-octadecenoyl-[ACP] + holo-[ACP] + CO2 [RHEA:55040]
Other members. Genes: acpP (G3576_14435, A0A6M1LMJ5), accB (G3576_21690, A0A6M1LQG4), fabA (G3576_31120, A0A6M1LWT7)
